Organism: Panicum hallii
Source: MapMan bin assignment (PLAZA 5.0)

Genes assigned to this bin (4):
Pahal.2G498900, Pahal.3G002100, Pahal.8G002600, Pahal.9G500700

MapMan bin: Protein homeostasis > ubiquitin-proteasome system > ubiquitin-fold protein conjugation > ubiquitin conjugation (ubiquitylation) > ubiquitin-activating E1 protein (UBA)
Identifier: 19.2.2.1.2
Parent bin: Protein homeostasis > ubiquitin-proteasome system > ubiquitin-fold protein conjugation > ubiquitin conjugation (ubiquitylation)
